A KEGG organism pathway
Organism: Pantoea dispersa (Prokaryotes > Bacteria > Enterobacteria > Pantoea)
Projected from a reference pathway through KEGG orthologs, so not all of it need apply to this organism.
Only part of this genome's gene assignments is listed here.

[Reaction sequence 1 (genes listed for only part of it)]
Step 1: 5-Phospho-alpha-D-ribose 1-diphosphate <=> 1-(5-Phospho-D-ribosyl)-ATP. 1-(5-Phospho-D-ribosyl)-ATP + Diphosphate <=> ATP + 5-Phospho-alpha-D-ribose 1-diphosphate (R01071, EC 2.4.2.17). Catalysed by ATP phosphoribosyltransferase: hisG (KFZ74_07615).
Step 2: 1-(5-Phospho-D-ribosyl)-ATP => Phosphoribosyl-AMP. Reaction R04035.
Step 3: Phosphoribosyl-AMP => 5-(5-Phospho-D-ribosylaminoformimino)-1-(5-phosphoribosyl)-imidazole-4-carboxamide. Reaction R04037.
Step 4: 5-(5-Phospho-D-ribosylaminoformimino)-1-(5-phosphoribosyl)-imidazole-4-carboxamide <=> N-(5'-Phospho-D-1'-ribulosylformimino)-5-amino-1-(5''-phospho-D-ribosyl)-4-imidazolecarboxamide (R04640, EC 5.3.1.16). Catalysed by phosphoribosylformimino-5-aminoimidazole carboxamide ribotide isomerase: hisA (KFZ74_07590).
Step 5: N-(5'-Phospho-D-1'-ribulosylformimino)-5-amino-1-(5''-phospho-D-ribosyl)-4-imidazolecarboxamide => D-erythro-1-(Imidazol-4-yl)glycerol 3-phosphate. N-(5'-Phospho-D-1'-ribulosylformimino)-5-amino-1-(5''-phospho-D-ribosyl)-4-imidazolecarboxamide + L-Glutamine <=> D-erythro-1-(Imidazol-4-yl)glycerol 3-phosphate + 1-(5'-Phosphoribosyl)-5-amino-4-imidazolecarboxamide + L-Glutamate (R04558, EC 4.3.2.10). Catalysed by imidazole glycerol-phosphate synthase subunit HisF: hisF (KFZ74_07585); imidazole glycerol-phosphate synthase subunit HisH: hisH (KFZ74_07595).
Step 6: D-erythro-1-(Imidazol-4-yl)glycerol 3-phosphate => 3-(Imidazol-4-yl)-2-oxopropyl phosphate. D-erythro-1-(Imidazol-4-yl)glycerol 3-phosphate <=> 3-(Imidazol-4-yl)-2-oxopropyl phosphate + H2O (R03457, EC 4.2.1.19). Catalysed by imidazoleglycerol-phosphate dehydratase / histidinol-phosphatase: hisB (KFZ74_07600).
Step 7: 3-(Imidazol-4-yl)-2-oxopropyl phosphate <=> L-Histidinol phosphate. L-Histidinol phosphate + 2-Oxoglutarate <=> 3-(Imidazol-4-yl)-2-oxopropyl phosphate + L-Glutamate (R03243, EC 2.6.1.9). Catalysed by histidinol-phosphate aminotransferase: hisC (KFZ74_07605).
Step 8: L-Histidinol phosphate => L-Histidinol. L-Histidinol phosphate + H2O <=> L-Histidinol + Orthophosphate (R03013, EC 3.1.3.15). Catalysed by imidazoleglycerol-phosphate dehydratase / histidinol-phosphatase: hisB.
Step 9: L-Histidinol => L-Histidinal. L-Histidinol + NAD+ <=> L-Histidinal + NADH + H+ (R03012, EC 1.1.1.23). Catalysed by histidinol dehydrogenase: hisD (KFZ74_07610).
Step 10: L-Histidinal => L-Histidine. L-Histidinal + H2O + NAD+ <=> L-Histidine + NADH + H+ (R01163, EC 1.1.1.23). Catalysed by histidinol dehydrogenase: hisD.

[Reaction sequence 2 (genes listed for only part of it)]
Step 1: L-Histidine => Urocanate. L-Histidine <=> Urocanate + Ammonia (R01168, EC 4.3.1.3). Catalysed by histidine ammonia-lyase: hutH (KFZ74_13635).
Step 2: Urocanate => 4-Imidazolone-5-propanoate. Reaction R02914.
Step 3: 4-Imidazolone-5-propanoate => N-Formimino-L-glutamate. 4-Imidazolone-5-propanoate + H2O <=> N-Formimino-L-glutamate (R02288, EC 3.5.2.7). Catalysed by imidazolonepropionase: hutI (KFZ74_13615).
Step 4: N-Formimino-L-glutamate => N-Formyl-L-glutamate. Reaction R02286.
Step 5: N-Formyl-L-glutamate => L-Glutamate. N-Formyl-L-glutamate + H2O <=> Formate + L-Glutamate (R00525, EC 3.5.1.68). Catalysed by N-formylglutamate deformylase: hutG (KFZ74_13610).

[Further reactions]
- L-Glutamate + L-Cysteine => gamma-L-Glutamyl-L-cysteine. ATP + L-Glutamate + L-Cysteine <=> ADP + Orthophosphate + gamma-L-Glutamyl-L-cysteine (R00894, EC 6.3.2.2). Catalysed by glutamate---cysteine ligase: gshA (KFZ74_04685).

The pathway described above: Histidine metabolism - Pantoea dispersa
KEGG pathway pdip00340
Class: Metabolism > Amino acid metabolism

[Modules complete in this genome]
- Histidine biosynthesis, PRPP => histidine (M00026)
- Histidine degradation, histidine => N-formiminoglutamate => glutamate (M00045)
